EMBL GEMs Microvirga guangxiensis CGMCC 1 7666: Citric Acid Cycle
Organism: Microvirga guangxiensis CGMCC 1 7666
10 reactions and 12 genes.
The model file names no subsystems; reactions are grouped by the subsystem or pathway that their identifiers have in BiGG, VMH, KEGG or MetaCyc, so a group may be only a fragment of its pathway.

- CoA + S Succinyldihydrolipoamide => Succinyl-CoA + Dihydrolipoamide in the cytosol. Oxoglutarate dehydrogenase (dihydrolipoamide S-succinyltransferase) (EC 2.3.1.61), encoded by WP_091130767.1.
- ATP + CoA + Succinate <=> ADP + Phosphate + Succinyl-CoA in the cytosol. Succinyl-CoA synthetase (ADP-forming) (EC 6.2.1.5), encoded by WP_091130756.1 and WP_091130762.1.
- Fumarate + H2O <=> L-Malate in the cytosol. Fumarase (EC 4.2.1.2), encoded by WP_091133899.1 or WP_091138064.1.
- L-Malate + NAD+ <=> H+ + NADH + Oxaloacetate in the cytosol. Malate dehydrogenase (EC 1.1.1.37), encoded by WP_091130755.1.
- Acetyl-CoA + H2O + Oxaloacetate => Citrate + CoA + H+ in the cytosol. Citrate synthase (EC 2.3.3.3), encoded by WP_091134848.1 or WP_091135469.1 or WP_091135610.1.
- Citrate <=> Isocitrate in the cytosol. Aconitase (EC 4.2.1.3), encoded by WP_091130213.1.
- Cis-Aconitate + H2O <=> Isocitrate in the cytosol. Aconitase (half-reaction B, Isocitrate hydro-lyase) (EC 4.2.1.3), encoded by WP_091130213.1.
- Isocitrate + NADP+ <=> 2-Oxoglutarate + CO2 + NADPH in the cytosol. Isocitrate dehydrogenase (NADP) (EC 1.1.1.42), encoded by WP_091139224.1.
- Citrate <=> Cis-Aconitate + H2O in the cytosol. Aconitase (half-reaction A, Citrate hydro-lyase) (EC 4.2.1.3), encoded by WP_091130213.1.
- Citrate => Acetate + Oxaloacetate in the cytosol. Citrate lyase (EC 4.1.3.6), encoded by WP_091139070.1.